Organism: Mus musculus (translated from human by orthology)

Regulation collected from pathway and interaction resources:
1. Ar (Androgen receptor) regulates transcription of [this gene product] [HTRIdb; PMID 20610535]
2. Binding partners, no direction known: Rab1a [HINT, HPRD; PMID 33961781, 8294464, 9730828]; Rab3a [HINT, HPRD; PMID 12535645, 33961781, 8294464]; Rab5a [HINT, HPRD; PMID 29568061, 33961781, 8294464, 9730828]; Rabggtb [HINT, HPRD; PMID 12535645, 33961781]

Target: Chml
Identifier: A0A0R4J1A1